Lat
Organism: Mus musculus (translated from human by orthology)
Identifier: O54957
Protein name: Linker for activation of T-cells family member 1

Regulation collected from pathway and interaction resources:
- Zap70 (Tyrosine-protein kinase ZAP-70) activates Lat [HINT, HPRD, HPRD-phos, KEGG, PhosphoPoint, PhosphoSite, REACH, RLIMS-P, SIGNOR, SPIKE, Sparser, TCRcuration, Wang, iPTMnet, phosphoELM; PMID 11368773, 12186560, 10811803, 15659558, 11395491, 12496416, 15029250, 15100278, 24412752, 24642916, 27896837, 30510001, 33931484, 34161759, 18779373, 22507872, 23150273, 23758320, 24119664, 27700984, 29915297, 31611699, 35095913, 16906159, 15084594, 23109003]
- Grb2 (Growth factor receptor-bound protein 2) acts on Lat [BioGRID, Cui2007, DIP, HINT, HPRD, IntAct, KEGG, Lit-BM-17, NetPath, RLIMS-P, SPIKE, Sparser; PMID 8063801, 16906159, 10811803, 12186560, 16938345, 7510700, 7516467, 9489702, 11368773, 17043143, 24265393, 25870599, 16713569]
- Plcg1 (1-phosphatidylinositol 4,5-bisphosphate phosphodiesterase gamma-1) acts on Lat [BioGRID, Cui2007, HINT, HPRD, IntAct, KEGG, LMPID, Lit-BM-17, NetPath, REACH, SPIKE; PMID 9729044, 10811803, 11368773, 15696170, 16467851, 16938345, 24642916, 27221712, 9489702, 25870599, 16713569]
- Syk (Tyrosine-protein kinase SYK) activates Lat [CellTalkDB, Cui2007, HPRD, KEGG, Li2012, PhosphoPoint, REACH, Reactome, SPIKE, Sparser, Wang, phosphoELM; PMID 16938345, 9891970, 10811803, 11368773, 24782869, 16189514]
- Itk activates Lat [BioGRID, HPRD, NCI-PID, PhosphoPoint, SPIKE, Wang, iPTMnet; PMID 10506192, 12186560, 11368773, 9489702]
- Lck (Proto-oncogene tyrosine-protein kinase LCK) activates Lat [HPRD, PhosphoPoint, REACH, RLIMS-P, Reactome, SIGNOR, Wang, iPTMnet; PMID 12186560, 12359715, 16938345, 27700984]
- Fcgr2b inhibits Lat [HPRD, SPIKE, Wang; PMID 10781611, 16189514]
- Ptk2b (Protein-tyrosine kinase 2-beta) acts on Lat [PhosphoSite, Sparser; PMID 28699640, 31189114]
- Traf6 (TNF receptor-associated factor 6) activates Lat [BioGRID, SIGNOR; PMID 25907557, 23514740]
- Acp1 acts on Lat [DEPOD; PMID 17537991]
- Cd244 (Natural killer cell receptor 2B4) activates Lat [HPRD, KEGG, Wang; PMID 12077228]
- Cd8a (T-cell surface glycoprotein CD8 alpha chain) activates Lat [HPRD, NetPath, SPIKE, Wang; PMID 10562325]
- Fyn (Tyrosine-protein kinase Fyn) activates Lat [SIGNOR, Wang, iPTMnet; PMID 16938345]
- Map4k1 (Mitogen-activated protein kinase kinase kinase kinase 1) acts on Lat [HPRD, NetPath, PhosphoPoint, SPIKE, Wang; PMID 11279207]
- Mapk3 (Mitogen-activated protein kinase 3) inhibits Lat [PhosphoSite, SIGNOR, iPTMnet; PMID 15192708]
- Mapk8 inhibits Lat [PhosphoSite, SIGNOR, iPTMnet; PMID 15192708]
- Ptpn1 (Tyrosine-protein phosphatase non-receptor type 1) inhibits Lat [DEPOD, DOMINO, HPRD, InnateDB, SIGNOR, SPIKE, Wang; PMID 12857726]
- Ptpn6 (Tyrosine-protein phosphatase non-receptor type 6) inhibits Lat [KEGG, Lit-BM-17, Wang; PMID 27221712]
- Ptprj inhibits Lat [DEPOD, HPRD, SIGNOR, SPIKE, Wang; PMID 11259588]
- Sp1 activates Lat [SPIKE; PMID 18343609]
- Stk25 (Serine/threonine-protein kinase 25) activates Lat [SIGNOR; PMID 30948712]
- Stk4 (Serine/threonine-protein kinase 4) activates Lat [SIGNOR; PMID 26456820]
- Signalling regulators without a cited paper, each activates Lat: B2m, Cd8b, Fcer1a, Fcer1g, H2-D1, H2-Q10, H2-Q7, H2-T5, Lyn, Ms4a2 [Wang]; Sult2a1, Sult2a2, Sult2a3, Sult2a4, Sult2a5, Sult2a6 [KEGG]
- Signalling regulators without a cited paper, each inhibits Lat: Cd247, Cd3d, Cd3e [Wang]; Hrc, Ivns1abp [KEGG]; Ptpn11 [KEGG, Wang]
- Myc (Myc proto-oncogene protein) induces transcription of Lat [ENCODE-distal, ExTRI, NTNU.Curated; PMID 22736142]
- Sp3 (Transcription factor Sp3) induces transcription of Lat [ExTRI, NTNU.Curated; PMID 18343609]
- Stat1 induces transcription of Lat [ExTRI, NTNU.Curated; PMID 14982724]
- Transcription factors without a cited paper, each induces transcription of Lat: Creb1 [TFactS]
- Phosphorylation at Tyr132 by Zap70 [HPRD, KEA, SIGNOR; PMID 11368773]
- Phosphorylation at Tyr136 by Zap70 [HPRD, KEA, PhosphoSite, REACH, RLIMS-P, SIGNOR, Sparser; PMID 11368773, 23150273, 23758320, 24119664, 27700984, 29915297, 31611699]
- Phosphorylation at Tyr175 by Zap70 [HPRD, KEA, PhosphoSite, REACH, SIGNOR, Sparser; PMID 11368773, 22507872, 23758320]; Ptk2 [PhosphoSite, REACH, Sparser; PMID 28699640, 29456532, 34295339]; Fyn [SIGNOR; PMID 16938345]; Lck [Reactome, SIGNOR; PMID 16938345]; Ptk2b [PhosphoSite, Sparser; PMID 28699640]
- Phosphorylation at Tyr195 by Zap70 [HPRD, KEA, PhosphoSite, REACH, RLIMS-P, SIGNOR, Sparser; PMID 11368773, 15659558, 18779373, 22507872, 23758320, 27700984, 29915297, 35095913]; Fyn [SIGNOR; PMID 16938345]; Lck [Reactome, SIGNOR; PMID 16938345]
- Phosphorylation at Tyr235 by Zap70 [HPRD, KEA, PhosphoSite, REACH, RLIMS-P, SIGNOR; PMID 11368773, 23758320, 27700984]
- Binding partners, no direction known: Cbl [HPRD, SPIKE, Wang; PMID 8798643, 16713569]; Cd4 [HPRD, NetPath, SPIKE, Wang; PMID 10562325, 16189514]; Egfr [HINT, IntAct, Lit-BM-17; PMID 24658140, 25402006, 31980649]; Fcgr1 [HPRD, SPIKE; PMID 10781611, 16189514]; Grap [HINT, HPRD, NetPath, SPIKE; PMID 12186560, 8995379, 9489702, 16713569]; Grap2 [Cui2007, HPRD, KEGG, NetPath, SPIKE, Wang; PMID 10021361, 10224278, 10811803, 16189514]; Lcp2 [HPRD, NetPath, SPIKE, Wang; PMID 9489702, 10224278, 10811803, 16189514]; Plcg2 [HINT, HPRD, Lit-BM-17, SPIKE, Wang; PMID 10469124, 24642916, 27221712, 16189514]; Shb [BioGRID, HPRD, NetPath, SPIKE, Wang; PMID 10488157, 12084069]; Sla [HPRD, NetPath, SPIKE, Wang; PMID 10449770, 16189514]